L-isoleucine biosynthesis in Shewanella fodinae

Class: Amino-acid biosynthesis. Proteins placed by automatic annotation (unreviewed entries).

Sub-pathway: 2-oxobutanoate from L-threonine
Step 1 of 1: threonine ammonia-lyase (EC 4.3.1.19). Genes: ilvA (EDC91_101219, A0A4R2FMQ7)
  L-threonine = 2-oxobutanoate + NH4(+) [RHEA:22108]

Sub-pathway: L-isoleucine from 2-oxobutanoate
Step 1 of 4: acetolactate synthase (EC 2.2.1.6). Genes: EDC91_12724 (A0A4R2F457), EDC91_12725 (A0A4R2FAE8), EDC91_101222 (A0A4R2FLD5)
  2 pyruvate + H(+) = (2S)-2-acetolactate + CO2 [RHEA:25249]
Step 2 of 4: ketol-acid reductoisomerase (NADP(+)) (EC 1.1.1.86); ketol-acid reductoisomerase [NAD(P)(+)] (EC 1.1.1.383). Genes: EDC91_101223 (A0A4R2FHV8)
  (2R)-2,3-dihydroxy-3-methylbutanoate + NADP(+) = (2S)-2-acetolactate + NADPH + H(+) [RHEA:22068]
Step 3 of 4: dihydroxy-acid dehydratase (EC 4.2.1.9). Genes: ilvD (EDC91_101220, A0A4V2RT77)
  (2R)-2,3-dihydroxy-3-methylbutanoate = 3-methyl-2-oxobutanoate + H2O [RHEA:24809]
  (2R,3R)-2,3-dihydroxy-3-methylpentanoate = (S)-3-methyl-2-oxopentanoate + H2O [RHEA:27694]
Step 4 of 4: branched-chain-amino-acid transaminase (EC 2.6.1.42). Genes: EDC91_13014 (A0A4R2F4S9)
  L-isoleucine + 2-oxoglutarate = (S)-3-methyl-2-oxopentanoate + L-glutamate [RHEA:24801]
  L-valine + 2-oxoglutarate = 3-methyl-2-oxobutanoate + L-glutamate [RHEA:24813]
  L-leucine + 2-oxoglutarate = 4-methyl-2-oxopentanoate + L-glutamate [RHEA:18321]
